One subsystem of Gut microbiome atlas model msp_1823, a genome-scale metabolic model of unclassified Sutterella (metagenomic species pangenome msp_1823): 6 reactions.
The model file names no subsystems; reactions are grouped by the subsystem or pathway that their identifiers have in BiGG, VMH, KEGG or MetaCyc, so a group may be only a fragment of its pathway.

1. Acetoacetyl-CoA:acetate CoA-transferase, EC 2.8.3.8
   Acetate + Acetoacetyl-CoA <=> Acetyl-CoA + Acetoacetate  (cytosol)

2. aldose reductase (methylglyoxal), EC 1.1.1.-
   NADPH + H+ + 2-Oxopropanal => NADP + Acetol  (cytosol)

3. 2-Hydroxybutane-1,2,3-tricarboxylate hydro-lyase, EC 4.2.1.79
   2-Methylcitrate <=> H2O + cis-2-Methylaconitate  (cytosol)

4. 2-oxobutanoate:ferredoxin 2-oxidoreductase (CoA-propanoylating), EC 1.2.7.1, 1.2.7.2
   CoA + 2-Oxobutyrate + 2 Oxidizedferredoxin <=> CO2 + 2 H+ + Propionyl-CoA + 2 Reducedferredoxin  (cytosol)

5. acetyl-CoA:phosphate acetyltransferase, EC 2.3.1.8
   Phosphate + H+ + Propionyl-CoA <=> CoA + Propionyl phosphate  (cytosol)

6. ATP:acetate phosphotransferase, EC 2.7.2.1, 2.7.2.15
   ADP + Propionyl phosphate => ATP + H+ + Propionate  (cytosol)

Subsystem: Propanoate metabolism